L-leucine biosynthesis in Lentibacillus persicus

Class: Amino-acid biosynthesis. Proteins placed by automatic annotation (unreviewed entries).

Sub-pathway: L-leucine from 3-methyl-2-oxobutanoate
Step 1 of 4: 2-isopropylmalate synthase (EC 2.3.3.13). Genes: leuA (SAMN05216238_11017, A0A1I1YMU2)
  3-methyl-2-oxobutanoate + acetyl-CoA + H2O = (2S)-2-isopropylmalate + CoA + H(+) [RHEA:21524]
Step 2 of 4: 3-isopropylmalate dehydratase (EC 4.2.1.33). Genes: leuD (SAMN05216238_11020, A0A1I1YPG7), leuC (SAMN05216238_11019, A0A1I1YSD1)
  (2R,3S)-3-isopropylmalate = (2S)-2-isopropylmalate [RHEA:32287]
Step 3 of 4: 3-isopropylmalate dehydrogenase (EC 1.1.1.85). Genes: leuB (SAMN05216238_11018, A0A1I1YMN0)
  (2R,3S)-3-isopropylmalate + NAD(+) = 4-methyl-2-oxopentanoate + CO2 + NADH [RHEA:32271]
Step 4 of 4: branched-chain-amino-acid transaminase (EC 2.6.1.42). Genes: SAMN05216238_105117 (A0A1I1W4K9), SAMN05216238_11010 (A0A1I1YR77)
  L-isoleucine + 2-oxoglutarate = (S)-3-methyl-2-oxopentanoate + L-glutamate [RHEA:24801]
  L-valine + 2-oxoglutarate = 3-methyl-2-oxobutanoate + L-glutamate [RHEA:24813]
  L-leucine + 2-oxoglutarate = 4-methyl-2-oxopentanoate + L-glutamate [RHEA:18321]
